CTP biosynthesis via de novo pathway in Maritimibacter alkaliphilus HTCC2654

Class: Pyrimidine metabolism. Proteins placed by automatic annotation (unreviewed entries).

Sub-pathway: UDP from UMP (UMPK route)
Step 1 of 1: UMP kinase (EC 2.7.4.22). Genes: pyrH (RB2654_04169, A3VJL8)
  UMP + ATP = UDP + ADP [RHEA:24400]

Sub-pathway: CTP from UDP
Step 2 of 2: CTP synthase (glutamine hydrolyzing) (EC 6.3.4.2). Genes: pyrG (RB2654_05787, A3VMQ2)
  UTP + L-glutamine + ATP + H2O = CTP + L-glutamate + ADP + phosphate + 2 H(+) [RHEA:26426]
  L-glutamine + H2O = L-glutamate + NH4(+) [RHEA:15889]
  UTP + NH4(+) + ATP = CTP + ADP + phosphate + 2 H(+) [RHEA:16597]
